Organism: Allium sativum
Source: MapMan bin assignment (PLAZA 5.0)

Genes assigned to this bin (1):
- Asa7G04960

MapMan bin: Cell cycle organisation > DNA replication > maturation > auxiliary factor (JHS1/DNA2)
Identifier: 13.2.4.4
Parent bin: Cell cycle organisation > DNA replication > maturation
